RNA degradation - Skermanella mucosa
KEGG pathway smuc03018
Organism: Skermanella mucosa (Prokaryotes > Bacteria > Alphaproteobacteria > Skermanella)
Genes are placed on KEGG's reference pathway by orthology. The organism may not use every step.
Class: Genetic Information Processing > Folding, sorting and degradation

Genes
  JL100_023145: RNA pyrophosphohydrolase [K08311; EC 3.6.1.-]
  JL100_007675: Rne/Rng family ribonuclease [K08300; EC 3.1.26.12]
  eno (JL100_012285): phosphopyruvate hydratase [K01689; EC 4.2.1.11]
  eno (JL100_018550): phosphopyruvate hydratase [K01689; EC 4.2.1.11]
  pnp (JL100_028560): polyribonucleotide nucleotidyltransferase [K00962; EC 2.7.7.8]
  JL100_009740: DEAD/DEAH box helicase [K11927; EC 5.6.2.7]
  rnr (JL100_006900): ribonuclease R [K12573; EC 3.1.13.1]
  JL100_031515: DEAD/DEAH box helicase [K05592; EC 5.6.2.7]
  recQ (JL100_028255): DNA helicase RecQ [K03654; EC 5.6.2.4]
  rho (JL100_028860): transcription termination factor Rho [K03628]
  JL100_014580: ribonuclease J [K12574; EC 3.1.-.-]
  JL100_021775: ribonuclease J [K12574; EC 3.1.-.-]
  JL100_035770: ribonuclease J [K12574; EC 3.1.-.-]
  dnaK (JL100_029450): molecular chaperone DnaK [K04043]
  groL (JL100_011385): chaperonin GroEL [K04077; EC 5.6.1.7]
  groL (JL100_012170): chaperonin GroEL [K04077; EC 5.6.1.7]
  JL100_021485: molecular chaperone GroEL [K04077; EC 5.6.1.7]
  JL100_032485: molecular chaperone GroEL [K04077; EC 5.6.1.7]
  hfq (JL100_012185): RNA chaperone Hfq [K03666]
  JL100_007655: RNA degradosome polyphosphate kinase [K00937; EC 2.7.4.1]
  JL100_009895: RNA degradosome polyphosphate kinase [K00937; EC 2.7.4.1]
  ppk2 (JL100_021295): polyphosphate kinase 2 [K22468; EC 2.7.4.34]
  ppk2 (JL100_022205): polyphosphate kinase 2 [K22468; EC 2.7.4.34]
  JL100_004380: CCA tRNA nucleotidyltransferase [K00970; EC 2.7.7.19]
